Organism: Lipingzhangella halophila. Proteins placed by automatic annotation (unreviewed entries).

Sub-pathway: 5-aminolevulinate from L-glutamyl-tRNA(Glu)
Step 1 of 2: glutamyl-tRNA reductase (EC 1.2.1.70). Genes: hemA (F4561_004995, A0A7W7RLG7)
  (S)-4-amino-5-oxopentanoate + tRNA(Glu) + NADP(+) = L-glutamyl-tRNA(Glu) + NADPH + H(+) [RHEA:12344]
Step 2 of 2: glutamate-1-semialdehyde 2,1-aminomutase (EC 5.4.3.8). Genes: hemL (F4561_004987, A0A7W7W4H8)
  (S)-4-amino-5-oxopentanoate = 5-aminolevulinate [RHEA:14265]

Sub-pathway: coproporphyrinogen-III from 5-aminolevulinate
Step 1 of 4: porphobilinogen synthase (EC 4.2.1.24). Genes: F4561_004992 (A0A7W7RLG4)
  2 5-aminolevulinate = porphobilinogen + 2 H2O + H(+) [RHEA:24064]
Step 4 of 4: uroporphyrinogen decarboxylase (EC 4.1.1.37). Genes: hemE (F4561_002974, A0A7W7RHM6)
  uroporphyrinogen III + 4 H(+) = coproporphyrinogen III + 4 CO2 [RHEA:19865]

Pathway: protoporphyrin-IX biosynthesis (porphyrin-containing compound metabolism) in Lipingzhangella halophila.
